Target: A0A8I6AAB6
Organism: Rattus norvegicus (translated from human by orthology)
Identifier: A0A8I6AAB6

Regulation collected from pathway and interaction resources:
1. A0A0G2K4X7 inhibits A0A8I6AAB6 [SIGNOR; PMID 15075329]
2. A0A0G2JSI8 regulates transcription of A0A8I6AAB6 [HTRIdb; PMID 20610535]